A KEGG organism pathway
Organism: Nicotiana tomentosiformis (Eukaryotes > Plants > Eudicots > Nightshade family)
Genes are placed on KEGG's reference pathway by orthology. The organism may not use every step.

## Interactions and regulation (reference wiring, genes placed by orthology)
104096993 [CHMP5]/104086225 [CHMP5] binds 104105227 [VPS4] group (104105227 [VPS4], 104107174 [VPS4], 104108179 [VPS4], 104093735 [VPS4]).
104105227 [VPS4] group binds 104098471 [VTA1]/104086438 [VTA1].
104116250 [CHMP7] binds 104111919 [CHMP4A_B] group (104111919 [CHMP4A_B], 104084628 [CHMP4A_B], 104089892 [CHMP4A_B], 104104184 [CHMP4A_B]).
104111919 [CHMP4A_B] group binds 104106615 [PDCD6IP]/104091292 [PDCD6IP].
104086762 [CHMP1]/104116131 [CHMP1] binds the complex of 104105227 [VPS4] group + 104098471 [VTA1]/104086438 [VTA1] and 104117761 [CHMP2A]/104109118 [CHMP2A]/104097350 [CHMP2B].

## Genes
104112501: phosphatidylinositol 4-phosphate 5-kinase 9-like [K00889; EC 2.7.1.68]
104113417: phosphatidylinositol 4-phosphate 5-kinase 7-like [K00889; EC 2.7.1.68]
104098184: phosphatidylinositol 4-phosphate 5-kinase 6-like [K00889; EC 2.7.1.68]
104114669: phosphatidylinositol 4-phosphate 5-kinase 6-like isoform X1 [K00889; EC 2.7.1.68]
104104696: phosphatidylinositol 4-phosphate 5-kinase 9-like [K00889; EC 2.7.1.68]
104119504: phosphatidylinositol 4-phosphate 5-kinase 1-like [K00889; EC 2.7.1.68]
104094416: phosphatidylinositol 4-phosphate 5-kinase 6-like [K00889; EC 2.7.1.68]
104114858: phosphatidylinositol 4-phosphate 5-kinase 2-like [K00889; EC 2.7.1.68]
104102614: phosphatidylinositol 4-phosphate 5-kinase 6-like [K00889; EC 2.7.1.68]
104098264: phospholipase D zeta 1-like [K01115; EC 3.1.4.4]
104111801: phospholipase D alpha 1 isoform X1 [K01115; EC 3.1.4.4]
104091055: phospholipase D delta isoform X1 [K01115; EC 3.1.4.4]
104106503: phospholipase D alpha 1-like [K01115; EC 3.1.4.4]
104114692: phospholipase D delta-like [K01115; EC 3.1.4.4]
104111943: phospholipase D delta-like [K01115; EC 3.1.4.4]
104116520: phospholipase D alpha 1 [K01115; EC 3.1.4.4]
104089914: phospholipase D beta 1-like [K01115; EC 3.1.4.4]
104097890: phospholipase D delta-like [K01115; EC 3.1.4.4]
104099166: phospholipase D beta 1-like [K01115; EC 3.1.4.4]
104096027: phospholipase D delta-like [K01115; EC 3.1.4.4]
104093145: phospholipase D zeta 1 isoform X1 [K01115; EC 3.1.4.4]
104095351: phospholipase D alpha 4 [K01115; EC 3.1.4.4]
104117916: phospholipase D gamma 1-like [K01115; EC 3.1.4.4]
104107587: phospholipase D alpha 1-like [K01115; EC 3.1.4.4]
104110626: dynamin-2A-like [K01528; EC 3.6.5.5]
104091262: dynamin-2A-like [K01528; EC 3.6.5.5]
104105387: clathrin heavy chain 1-like [K04646]
104109821: clathrin heavy chain 2-like [K04646]
104121222: clathrin heavy chain 1 [K04646]
104090479: AP-2 complex subunit alpha-1-like [K11824]
104114202: AP-2 complex subunit alpha-1-like isoform X2 [K11824]
104096848: AP-2 complex subunit mu isoform X1 [K11826]
104108631: AP-2 complex subunit mu-like [K11826]
104111002: AP-2 complex subunit sigma [K11827]
104091947: AP-2 complex subunit sigma-like [K11827]
104095659: ENTH domain-containing protein C794.11c-like isoform X1 [K12471]
104119544: clathrin interactor EPSIN 1-like isoform X1 [K12471]
104086487: clathrin interactor EPSIN 2-like isoform X1 [K12471]
104111013: uncharacterized protein LOC104111013 isoform X1 [K12471]
104091314: clathrin interactor EPSIN 1-like [K12471]
104109724: clathrin interactor EPSIN 2-like [K12471]
104110795: epidermal growth factor receptor substrate 15-like 1 [K12472]
104086316: actin cytoskeleton-regulatory complex protein PAN1-like isoform X1 [K12472]
104097106: epidermal growth factor receptor substrate 15-like [K12472]
104085178: protein EARLY-RESPONSIVE TO DEHYDRATION 7, chloroplastic-like [K19366]
104110370: protein EARLY-RESPONSIVE TO DEHYDRATION 7, chloroplastic-like [K19366]
104120020: protein EARLY-RESPONSIVE TO DEHYDRATION 7, chloroplastic-like isoform X1 [K19366]
104084859: extensin-3-like [K23612]
104091740: extensin-2-like [K23612]
104099454: protein transport protein Sec24-like At4g32640 [K23612]
104106238: actin-related protein 2 [K17260]
104096085: actin-related protein 3 [K18584]
104105197: actin-related protein 3 isoform X1 [K18584]
104098270: actin-related protein 2/3 complex subunit 1A-like [K05757]
104106117: actin-related protein 2/3 complex subunit 2B isoform X1 [K05758]
104094487: actin-related protein 2/3 complex subunit 2A isoform X2 [K05758]
104102545: actin-related protein 2/3 complex subunit 3 [K05756]
104117783: actin-related protein 2/3 complex subunit 4 [K05755]
104111611: actin-related protein 2/3 complex subunit 5A [K05754]
104095897: heat shock cognate 70 kDa protein 2-like [K03283]
104112176: heat shock cognate 70 kDa protein 2-like [K03283]
104099040: heat shock cognate 70 kDa protein [K03283]
104089550: heat shock cognate 70 kDa protein 1-like [K03283]
104120207: heat shock cognate 70 kDa protein 2-like isoform X1 [K03283]
104093630: heat shock cognate 70 kDa protein 2 [K03283]
104094426: stromal 70 kDa heat shock-related protein, chloroplastic isoform X1 [K03283]
104086326: stromal 70 kDa heat shock-related protein, chloroplastic-like [K03283]
104114093: heat shock cognate 70 kDa protein 2-like [K03283]
104100529: heat shock cognate 70 kDa protein 2-like [K03283]
104114150: heat shock 70 kDa protein-like [K03283]
104103207: stromal 70 kDa heat shock-related protein, chloroplastic-like [K03283]
104108382: heat shock 70 kDa protein [K03283]
104091113: F-actin-capping protein subunit alpha isoform X1 [K10364]
104090493: probable F-actin-capping protein subunit beta [K10365]
104108094: vacuolar protein sorting-associated protein 29 [K18467]
104097904: vacuolar protein sorting-associated protein 26A [K18466]
104111612: vacuolar protein sorting-associated protein 35A-like isoform X1 [K18468]
104105869: vacuolar protein sorting-associated protein 35A isoform X1 [K18468]
104091127: vacuolar protein sorting-associated protein 35B-like [K18468]
104111329: AMSH-like ubiquitin thioesterase 3 isoform X1 [K11866; EC 3.4.19.12]
104092531: AMSH-like ubiquitin thioesterase 1 isoform X1 [K11866; EC 3.4.19.12]
104105224: ras-related protein Rab7 isoform X1 [K07897; EC 3.6.5.2]
104119395: ras-related protein Rab7-like [K07897; EC 3.6.5.2]
104086939: ras-related protein RABG3f [K07897; EC 3.6.5.2]
104118604: ras-related protein Rab7 [K07897; EC 3.6.5.2]
104100567: ras-related protein Rab7-like [K07897; EC 3.6.5.2]
104106372: ras-related protein Rab7 [K07897; EC 3.6.5.2]
104110145: protein ELC-like [K12183]
104121521: protein ELC [K12183]
104098820: protein ELC-like [K12183]
104090295: vacuolar protein sorting-associated protein 28 homolog 2-like [K12184]
104093277: vacuolar protein sorting-associated protein 28 homolog 2 isoform X1 [K12184]
104114441: vacuolar protein-sorting-associated protein 37 homolog 1-like [K12185]
104087899: vacuolar protein-sorting-associated protein 37 homolog 1-like [K12185]
104088687: vacuolar protein sorting-associated protein 22 homolog 1 [K12188]
104119903: vacuolar protein sorting-associated protein 36 [K12190]
104092033: vacuolar protein sorting-associated protein 25 [K12189]
104115813: vacuolar protein sorting-associated protein 20 homolog 2-like [K12195]
104087734: vacuolar protein sorting-associated protein 20 homolog 2-like [K12195]
104111919: vacuolar protein sorting-associated protein 32 homolog 2-like [K12194]
104084628: vacuolar protein sorting-associated protein 32 homolog 2-like [K12194]
104089892: vacuolar protein sorting-associated protein 32 homolog 2 [K12194]
104104184: vacuolar protein sorting-associated protein 32 homolog 2-like [K12194]
104111502: vacuolar protein sorting-associated protein 24 homolog 1-like [K12193]
104109965: vacuolar protein sorting-associated protein 24 homolog 1-like [K12193]
104117761: vacuolar protein sorting-associated protein 2 homolog 2 [K12191]
104109118: vacuolar protein sorting-associated protein 2 homolog 1 [K12191]
104097350: vacuolar protein sorting-associated protein 2 homolog 3 isoform X1 [K12192]
104116250: charged multivesicular body protein 7 isoform X1 [K15053]
104105227: protein SUPPRESSOR OF K(+) TRANSPORT GROWTH DEFECT 1 [K12196]
104107174: protein SUPPRESSOR OF K(+) TRANSPORT GROWTH DEFECT 1-like [K12196]
104108179: protein SUPPRESSOR OF K(+) TRANSPORT GROWTH DEFECT 1-like [K12196]
104093735: protein SUPPRESSOR OF K(+) TRANSPORT GROWTH DEFECT 1-like isoform X1 [K12196]
104098471: protein HOMOLOG OF MAMMALIAN LYST-INTERACTING PROTEIN 5-like [K12199]
104086438: protein HOMOLOG OF MAMMALIAN LYST-INTERACTING PROTEIN 5-like [K12199]
104086762: ESCRT-related protein CHMP1B [K12197]
104116131: ESCRT-related protein CHMP1A-like [K12197]
104096993: charged multivesicular body protein 5 [K12198]
104086225: charged multivesicular body protein 5-like [K12198]
104106615: ALG-2 interacting protein X [K12200]
104091292: ALG-2 interacting protein X-like [K12200]
104089844: maspardin [K19367]
104117487: sorting nexin 1 [K17917]
104092491: ras-related protein RABF1 [K07887]
104104378: ras-related protein RHN1-like isoform X1 [K07887]
104104780: ras-related protein Rab5 [K07887]
104099000: ras-related protein RABF2a [K07887]
104117577: EH domain-containing protein 1-like isoform X1 [K12483]
104094169: EH domain-containing protein 1-like isoform X1 [K12483]
104098473: EH domain-containing protein 1-like isoform X1 [K12483]
104086573: EH domain-containing protein 1 isoform X1 [K12483]
104119477: vacuolar protein sorting-associated protein 45 homolog isoform X1 [K12479]
104096016: ras-related protein RABE1c-like [K07901]
104104698: ras-related protein RABE1a-like [K07901]
104094085: ras-related protein RABE1c-like [K07901]
104120574: ras-related protein RABE1c [K07901]
104120580: ras-related protein RABA2a [K07904]
104087558: ras-related protein RABA4d-like [K07904]
104105711: ras-related protein RGP1-like [K07904]
104104744: ras-related protein RABA2a-like [K07904]
104118508: ras-related protein RABA5c-like [K07904]
104119757: ras-related protein RABA5a-like isoform X1 [K07904]
104090389: ras-related protein YPT3 [K07904]
104110214: ras-related protein RABA3 [K07904]
104113988: ras-related protein RABA2b-like [K07904]
104088293: ras-related protein RABA4d-like [K07904]
104119847: ras-related protein Rab2BV-like [K07904]
104087362: ras-related protein RABA1f-like [K07904]
104091849: ras-related protein RABA1d [K07904]
104086111: ras-related protein Rab2BV [K07904]
104088730: ras-related protein Rab11D [K07904]
104112455: ras-related protein Rab11D-like [K07904]
104116183: ras-related protein RABA5a-like [K07904]
104098536: ras-related protein Rab11A [K07904]
104121427: ras-related protein RABA1f-like [K07904]
104086127: ras-related protein RABA1f [K07904]
104088592: probable ADP-ribosylation factor GTPase-activating protein AGD5 isoform X1 [K12486]
104104209: probable ADP-ribosylation factor GTPase-activating protein AGD5 isoform X1 [K12486]
104099179: probable ADP-ribosylation factor GTPase-activating protein AGD15 isoform X2 [K12486]
104097986: probable ADP-ribosylation factor GTPase-activating protein AGD11 [K12486]
104088035: probable ADP-ribosylation factor GTPase-activating protein AGD5 isoform X1 [K12486]
104118714: ADP-ribosylation factor GTPase-activating protein AGD3-like isoform X1 [K12489]
104103861: ADP-ribosylation factor GTPase-activating protein AGD3 [K12489]
104085853: ADP-ribosylation factor GTPase-activating protein AGD3-like isoform X1 [K12489]
104109292: ADP-ribosylation factor GTPase-activating protein AGD4-like isoform X1 [K12489]
104105000: probable ADP-ribosylation factor GTPase-activating protein AGD6 [K12492]
104112866: probable ADP-ribosylation factor GTPase-activating protein AGD6 [K12492]
104103464: probable ADP-ribosylation factor GTPase-activating protein AGD8 [K12493]
104109729: probable ADP-ribosylation factor GTPase-activating protein AGD8 [K12493]
104105775: brefeldin A-inhibited guanine nucleotide-exchange protein 1 [K18442]
104099576: brefeldin A-inhibited guanine nucleotide-exchange protein 2 [K18442]
104098204: ARF guanine-nucleotide exchange factor GNOM-like [K18443]
104116174: ARF guanine-nucleotide exchange factor GNOM-like [K18443]
104116593: ARF guanine-nucleotide exchange factor GNOM [K18443]
104093174: ARF guanine-nucleotide exchange factor GNL2 [K18443]
104119216: ARF guanine-nucleotide exchange factor GNOM-like [K18443]
104105761: ADP-ribosylation factor [K07937]
104117195: ADP-ribosylation factor 1-like [K07937]
104091600: ADP-ribosylation factor 1-like [K07937]
104095235: ADP-ribosylation factor 1 [K07937]
104119864: ADP-ribosylation factor 2 isoform X1 [K07937]
104112415: ADP-ribosylation factor 2-B-like isoform X1 [K07937]
104099290: ADP-ribosylation factor 2-like [K07937]
104114238: ADP-ribosylation factor 2 [K07937]
104121165: ADP-ribosylation factor 2-like isoform X1 [K07937]
104097220: ras-related protein RABE1c-like

This pathway is Endocytosis - Nicotiana tomentosiformis.
KEGG pathway nto04144
Class: Cellular Processes > Transport and catabolism
